Pathway: Central carbon metabolism in cancer - Macrotis lagotis (bilby)
KEGG pathway mlao05230
Organism: Macrotis lagotis (bilby) (Eukaryotes > Animals > Mammals > other Metatheria)
Projected from a reference pathway through KEGG orthologs, so not all of it need apply to this organism.
Only part of this genome's gene assignments is listed here.
Class: Human Diseases > Cancer: overview

Malignant transformation of cells requires specific adaptations of cellular metabolism to support growth and survival. In the early twentieth century, Otto Warburg established that there are fundamental differences in the central metabolic pathways operating in malignant tissue. He showed that cancer cells consume a large amount of glucose, maintain high rate of glycolysis and convert a majority of glucose into lactic acid even under normal oxygen concentrations (Warburg's Effects). More recently, it has been recognized that the 'Warburg effect' encompasses a similarly increased utilization of glutamine. From the intermediate molecules provided by enhanced glycolysis and glutaminolysis, cancer cells synthesize most of the macromolecules required for the duplication of their biomass and genome. These cancer-specific alterations represent a major consequence of genetic mutations and the ensuing changes of signalling pathways in cancer cells. Three transcription factors, c-MYC, HIF-1 and p53, are key regulators and coordinate regulation of cancer metabolism in different ways, and many other oncogenes and tumor suppressor genes cluster along the signaling pathways that regulate c-MYC, HIF-1 and p53.

[Interactions and regulation (reference wiring, genes placed by orthology)]
KIT group (KIT, MET, RET, EGFR, ERBB2, NTRK1, NTRK3, PDGFRA, PDGFRB, FGFR1, FGFR2, FGFR3, FLT3) indirectly activates HRAS/KRAS/NRAS.
HRAS/KRAS/NRAS activates RAF1.
RAF1 activates MAP2K1/MAP2K2/141522752 [MAP2K1] by phosphorylation.
MAP2K1/MAP2K2/141522752 [MAP2K1] activates MAPK3/MAPK1 by phosphorylation.
MAPK3/MAPK1 activates MYC by phosphorylation.
MYC induces expression of GLS/GLS2/141512242 [glsA], SLC1A5, SLC2A2, SLC2A1, HK2/HKDC1/HK1, PGAM2/PGAM1, PKM and 141511195 [LDH].
TP53 has lost its interaction with G6PD and SLC2A1/SLC2A2.
EGFR indirectly activates PIK3CA group (PIK3CA, PIK3CB, PIK3CD, PIK3R1, PIK3R2, PIK3R3).
PIK3CA group indirectly activates AKT1/AKT2/AKT3.
AKT1/AKT2/AKT3 indirectly activates MTOR.
MTOR indirectly activates HIF1A and SLC7A5.
HIF1A induces expression of SLC2A1, HK2/HKDC1/HK1, PGAM2/PGAM1, 141511195 [LDH], PKM, PFKL/PFKP/PFKM and PDK1.
ERBB2 indirectly activates PIK3CA group.
MET indirectly activates PIK3CA group.
TP53 has lost its interaction with TIGAR and PTEN.
PDK1 inhibits PDHA1/PDHB.

[Genes]
141511195: L-lactate dehydrogenase A chain-like isoform X1 [K00016; EC 1.1.1.27]
IDH1 (141491005): isocitrate dehydrogenase [K00031; EC 1.1.1.42]
IDH2 (141521473): isocitrate dehydrogenase [K00031; EC 1.1.1.42]
G6PD (141497058): glucose-6-phosphate 1-dehydrogenase [K00036; EC 1.1.1.49, 1.1.1.363]
PDHA1 (141507023): pyruvate dehydrogenase E1 component subunit alpha [K00161; EC 1.2.4.1]
PDHB (141496369): pyruvate dehydrogenase E1 component subunit beta [K00162; EC 1.2.4.1]
HK2 (141503241): hexokinase [K00844; EC 2.7.1.1]
HKDC1 (141520682): hexokinase [K00844; EC 2.7.1.1]
HK1 (141520683): hexokinase [K00844; EC 2.7.1.1]
PFKL (141489188): 6-phosphofructokinase 1 [K00850; EC 2.7.1.11]
PFKP (141492654): 6-phosphofructokinase 1 [K00850; EC 2.7.1.11]
PFKM (141514672): 6-phosphofructokinase 1 [K00850; EC 2.7.1.11]
PKM (141520997): pyruvate kinase [K00873; EC 2.7.1.40]
PIK3CA (141490744): phosphatidylinositol-4,5-bisphosphate 3-kinase catalytic subunit alpha/beta/delta [K00922; EC 2.7.1.153]
PIK3CB (141507321): phosphatidylinositol-4,5-bisphosphate 3-kinase catalytic subunit alpha/beta/delta [K00922; EC 2.7.1.153]
PIK3CD (141509177): phosphatidylinositol-4,5-bisphosphate 3-kinase catalytic subunit alpha/beta/delta [K00922; EC 2.7.1.153]
PTEN (141520605): phosphatidylinositol-3,4,5-trisphosphate 3-phosphatase and dual-specificity protein phosphatase PTEN [K01110; EC 3.1.3.16, 3.1.3.48, 3.1.3.67]
GLS (141507628): glutaminase [K01425; EC 3.5.1.2]
141512242: glutaminase [K01425; EC 3.5.1.2]
GLS2 (141515084): glutaminase [K01425; EC 3.5.1.2]
PGAM2 (141496230): 2,3-bisphosphoglycerate-dependent phosphoglycerate mutase [K01834; EC 5.4.2.11]
PGAM1 (141521087): 2,3-bisphosphoglycerate-dependent phosphoglycerate mutase [K01834; EC 5.4.2.11]
PIK3R1 (141498262): phosphoinositide-3-kinase regulatory subunit alpha/beta/delta [K02649]
PIK3R2 (141501125): phosphoinositide-3-kinase regulatory subunit alpha/beta/delta [K02649]
PIK3R3 (141512534): phosphoinositide-3-kinase regulatory subunit alpha/beta/delta [K02649]
HRAS (141518566): GTPase HRas [K02833]
NTRK1 (141513412): neurotrophic tyrosine kinase receptor type 1 [K03176; EC 2.7.10.1]
EGFR (141496130): epidermal growth factor receptor [K04361; EC 2.7.10.1]
FGFR1 (141503825): fibroblast growth factor receptor 1 [K04362; EC 2.7.10.1]
PDGFRA (141517927): platelet-derived growth factor receptor alpha [K04363; EC 2.7.10.1]
RAF1 (141496234): RAF proto-oncogene serine/threonine-protein kinase [K04366; EC 2.7.11.1]
MAP2K1 (141521659): mitogen-activated protein kinase kinase 1 [K04368; EC 2.7.12.2]
141522752: mitogen-activated protein kinase kinase 1 [K04368; EC 2.7.12.2]
MAP2K2 (141500645): mitogen-activated protein kinase kinase 2 [K04369; EC 2.7.12.2]
MAPK3 (141495705): mitogen-activated protein kinase 1/3 [K04371; EC 2.7.11.24]
MAPK1 (141502056): mitogen-activated protein kinase 1/3 [K04371; EC 2.7.11.24]
MYC (141498733): Myc proto-oncogene protein [K04377]
TP53 (141514581): tumor protein p53 [K04451]
AKT1 (141506437): RAC serine/threonine-protein kinase [K04456; EC 2.7.11.1]
AKT2 (141509479): RAC serine/threonine-protein kinase [K04456; EC 2.7.11.1]
AKT3 (141513246): RAC serine/threonine-protein kinase [K04456; EC 2.7.11.1]
ERBB2 (141513829): receptor tyrosine-protein kinase erbB-2 [K05083; EC 2.7.10.1]
PDGFRB (141506145): platelet-derived growth factor receptor beta [K05089; EC 2.7.10.1]
KIT (141519243): proto-oncogene tyrosine-protein kinase Kit [K05091; EC 2.7.10.1]
FLT3 (141507951): fms-related tyrosine kinase 3 [K05092; EC 2.7.10.1]
FGFR2 (141521202): fibroblast growth factor receptor 2 [K05093; EC 2.7.10.1]
FGFR3 (141518174): fibroblast growth factor receptor 3 [K05094; EC 2.7.10.1]
MET (141493028): proto-oncogene tyrosine-protein kinase Met [K05099; EC 2.7.10.1]
NTRK3 (141521506): neurotrophic tyrosine kinase, receptor type 3 [K05101; EC 2.7.10.1]
RET (141520966): proto-oncogene tyrosine-protein kinase Ret [K05126; EC 2.7.10.1]
SLC1A5 (141509569): solute carrier family 1 (neutral amino acid transporter), member 5 [K05616]
MTOR (141509153): serine/threonine-protein kinase mTOR [K07203; EC 2.7.11.1]
SLC2A1 (141508844): MFS transporter, SP family, solute carrier family 2 (facilitated glucose transporter), member 1 [K07299]
SLC2A2 (141490722): MFS transporter, SP family, solute carrier family 2 (facilitated glucose transporter), member 2 [K07593]
KRAS (141493218): GTPase KRas [K07827]
NRAS (141488434): GTPase NRas [K07828]
SLC16A3 (141514209): MFS transporter, MCT family, solute carrier family 16 (monocarboxylic acid transporters), member 3 [K08180]
HIF1A (141522482): hypoxia-inducible factor 1 alpha [K08268]
SIRT3 (141518544): NAD-dependent protein deacetylase sirtuin 3 [K11413; EC 2.3.1.286]
PDK1 (141507745): pyruvate dehydrogenase kinase isoform 1 [K12077; EC 2.7.11.2]
GCK (141515594): glucokinase [K12407; EC 2.7.1.2]
SLC7A5 (141498410): solute carrier family 7 (L-type amino acid transporter), member 5 [K13780]
TIGAR (141493375): fructose-2,6-bisphosphatase [K14634; EC 3.1.3.46]
